Organism: Campylorhamphus procurvoides. Proteins placed by automatic annotation (unreviewed entries).

Other members. Genes: Bhmt (CAMPRO_R11933, A0A851MK32)

Pathway: L-methionine biosynthesis via de novo pathway (amino-acid biosynthesis) in Campylorhamphus procurvoides.
